Vesicle trafficking > post-Golgi trafficking > target membrane fusion > regulation > tethering factor (TNO1)
Setaria italica, MapMan bin assignment (PLAZA 5.0)

Identifier: 22.3.5.2.2
Parent bin: Vesicle trafficking > post-Golgi trafficking > target membrane fusion > regulation

Genes assigned to this bin (1):
- Seita.1G220900
